Thiamine diphosphate biosynthesis in Segatella oris C735

Class: Cofactor biosynthesis. Proteins placed by automatic annotation (unreviewed entries).

Sub-pathway: thiamine diphosphate from thiamine phosphate
Step 1 of 1: thiamine-phosphate kinase (EC 2.7.4.16). Genes: thiL (HMPREF0665_00592, D7NAA6)
  thiamine phosphate + ATP = thiamine diphosphate + ADP [RHEA:15913]
